Lipoprotein biosynthesis (signal peptide cleavage) in Tissierella creatinophila DSM 6911

Class: Protein modification. Proteins placed by automatic annotation (unreviewed entries).

Other members. Genes: lspA_2 (TICRE_22970, A0A1U7M312), lspA_1 (TICRE_04260, A0A1U7M8M5)
